Pathway: Porphyrin metabolism - Oncorhynchus nerka (sockeye salmon)
KEGG pathway one00860
Organism: Oncorhynchus nerka (sockeye salmon) (Eukaryotes > Animals > Fishes > other Teleostei)
Derived from the reference map by orthology, which does not show that the pathway is active here.
Class: Metabolism > Metabolism of cofactors and vitamins

Porphyrins are a group of chemical compounds with the backbone ring structure consisting of four linked pyrrole units. Metal complexes of porphyrins, as well as those of corrinoids with the one-carbon shorter ring structure, play important biological roles. They include iron-containing heme, magnesium-containing chlorophyll, nickel-containing coenzyme F430 and cobalt-containing cobamide (such as vitamin B12 coenzyme) as shown in this map.

Heme biosynthesis, plants and bacteria, glutamate => heme (module M00121, partly present):
1. L-Glutamate => L-Glutamyl-tRNA(Glu). tRNA(Glu) + L-Glutamate + ATP <=> L-Glutamyl-tRNA(Glu) + Diphosphate + AMP (R05578, EC 6.1.1.17). Catalysed by bifunctional glutamyl/prolyl-tRNA synthetase: 115102809, eprs1 (115138265).
2. L-Glutamyl-tRNA(Glu) => (S)-4-Amino-5-oxopentanoate. Reaction R04109. No gene is listed for this step.
3. (S)-4-Amino-5-oxopentanoate => 5-Aminolevulinate. Reaction R02272. No gene is listed for this step.
4. 5-Aminolevulinate => Porphobilinogen. 2 5-Aminolevulinate <=> Porphobilinogen + 2 H2O (R00036, EC 4.2.1.24). Catalysed by porphobilinogen synthase: 115101150, 115122451.
5. Porphobilinogen => Hydroxymethylbilane. 4 Porphobilinogen + H2O <=> Hydroxymethylbilane + 4 Ammonia (R00084, EC 2.5.1.61). Catalysed by hydroxymethylbilane synthase: hmbsa (115135396), 115137111, 115141505.
6. Hydroxymethylbilane => Uroporphyrinogen III. Reaction R03165. No gene is listed for this step.
7. Uroporphyrinogen III => Coproporphyrinogen III. Uroporphyrinogen III <=> Coproporphyrinogen III + 4 CO2 (R03197, EC 4.1.1.37). Catalysed by uroporphyrinogen decarboxylase: urod (115103074), 115114433.
8. Coproporphyrinogen III => Protoporphyrinogen IX. Coproporphyrinogen III + Oxygen <=> Protoporphyrinogen IX + 2 CO2 + 2 H2O (R03220, EC 1.3.3.3). Catalysed by coproporphyrinogen III oxidase: 115108078, 115109051.
9. Protoporphyrinogen IX => Protoporphyrin. Protoporphyrinogen IX + 3 Oxygen <=> Protoporphyrin + 3 Hydrogen peroxide (R03222, EC 1.3.3.4). Catalysed by protoporphyrinogen/coproporphyrinogen III oxidase: ppox (115102697), 115140896.
10. Protoporphyrin => Heme. Protoporphyrin + Fe2+ <=> Heme + 2 H+ (R00310, EC 4.98.1.1). Catalysed by protoporphyrin/coproporphyrin ferrochelatase: fech (115117702).

Heme biosynthesis, bacteria, glutamyl-tRNA => coproporphyrin III => heme (module M00926, partly present):
1. L-Glutamyl-tRNA(Glu) => (S)-4-Amino-5-oxopentanoate. Reaction R04109. No gene is listed for this step.
2. (S)-4-Amino-5-oxopentanoate => 5-Aminolevulinate. Reaction R02272. No gene is listed for this step.
3. 5-Aminolevulinate => Porphobilinogen. Reaction R00036 (115101150, 115122451), as in step 4 of module M00121.
4. Porphobilinogen => Hydroxymethylbilane. Reaction R00084 (hmbsa, 115137111, 115141505), as in step 5 of module M00121.
5. Hydroxymethylbilane => Uroporphyrinogen III. Reaction R03165. No gene is listed for this step.
6. Uroporphyrinogen III => Coproporphyrinogen III. Reaction R03197 (urod, 115114433), as in step 7 of module M00121.
7. Coproporphyrinogen III => Coproporphyrin III. Coproporphyrinogen III + 3 Oxygen <=> Coproporphyrin III + 3 Hydrogen peroxide (R04178, EC 1.3.3.15). Catalysed by protoporphyrinogen/coproporphyrinogen III oxidase: ppox, 115140896.
8. Coproporphyrin III => Fe-coproporphyrin III. Fe-coproporphyrin III + 2 H+ <=> Coproporphyrin III + Fe2+ (R11329, EC 4.99.1.9). Catalysed by protoporphyrin/coproporphyrin ferrochelatase: fech.
9. Fe-coproporphyrin III => Heme. Reaction R11522. No gene is listed for this step.

Further reactions:
Cob(II)yrinate a,c diamide => Adenosyl cobyrinate a,c diamide. 2 ATP + 2 Cob(II)yrinate a,c diamide + [Reduced NADPH---hemoprotein reductase] <=> 2 Triphosphate + 2 Adenosyl cobyrinate a,c diamide + [Oxidized NADPH---hemoprotein reductase] (R12184, EC 2.5.1.17). Catalysed by cob(I)alamin adenosyltransferase: mmab (115139768).
Glycine => 5-Aminolevulinate. Succinyl-CoA + Glycine <=> 5-Aminolevulinate + CoA + CO2 (R00830, EC 2.3.1.37). Catalysed by 5-aminolevulinate synthase: 115102102, 115122192, 115125159, alas2 (115132099).
Cob(I)yrinate a,c diamide => Adenosyl cobyrinate a,c diamide. Cob(I)yrinate a,c diamide + ATP <=> Adenosyl cobyrinate a,c diamide + Triphosphate (R05220, EC 2.5.1.17). Catalysed by cob(I)alamin adenosyltransferase: mmab.
Uroporphyrinogen I => Coproporphyrinogen I. Uroporphyrinogen I <=> Coproporphyrinogen I + 4 CO2 (R04972, EC 4.1.1.37). Catalysed by uroporphyrinogen decarboxylase: urod, 115114433.
Heme <=> Biliverdin + Fe2+. Heme + 3 [Reduced NADPH---hemoprotein reductase] + 3 Oxygen <=> Biliverdin + CO + Fe2+ + 3 [Oxidized NADPH---hemoprotein reductase] + 3 H2O (R00311, EC 1.14.14.18). Catalysed by heme oxygenase 1: 115115418, 115121256; heme oxygenase 2: hmox2b (115118606).
Fe2+ => Fe3+. Oxygen + 4 Fe2+ + 4 H+ <=> 4 Fe3+ + 2 H2O (R00078, EC 1.16.3.1). Catalysed by ferritin heavy chain: zgc:56095 (115106616), 115110051, 115110052, 115110055, 115110056, 115110057, 115112425, 115113712, 115115363, 115117270, 115119255, 115119931, 115121534, 115123159, 115123160, 115123161, 115123564, 115123565, 115123566, 115123568, 115123569, 115126268, 115126906, 115126907, fth1b (115127027); ceruloplasmin: cp (115138046); frataxin: fxn (115115546).
Biliverdin => Bilirubin. Bilirubin + NAD+ <=> Biliverdin + NADH + H+ (R02391, EC 1.3.1.24). Catalysed by biliverdin reductase: 115103034, blvra (115114471); biliverdin reductase / flavin reductase: 115137042, 115141548.
Bilirubin => Bilirubin beta-diglucuronide. 2 UDP-glucuronate + Bilirubin <=> 2 UDP + Bilirubin beta-diglucuronide (R02389, EC 2.4.1.17). Catalysed by glucuronosyltransferase: 115105666, 115112194, 115113613, 115114346, 115116354, 115118706, 115121523, 115121524, 115122635, 115122716, 115122717, 115131067, 115133621, 115138006, 115145134.
Bilirubin beta-diglucuronide => D-Urobilinogen. Bilirubin beta-diglucuronide + 2 H2O + 3 Reduced acceptor <=> D-Urobilinogen + 2 D-Glucuronate + 3 Acceptor (R04979, EC 3.2.1.31). Catalysed by beta-glucuronidase: 115105382, 115136236.
Biliverdin => Bilirubin. Bilirubin + NADP+ <=> Biliverdin + NADPH + H+ (R02393, EC 1.3.1.24). Catalysed by biliverdin reductase: 115103034, blvra; biliverdin reductase / flavin reductase: 115137042, 115141548.
Heme => Cytochrome c. Cytochrome c <=> Apocytochrome c + Heme (R02480, EC 4.4.1.17). Catalysed by cytochrome c heme-lyase: 115101807, 115105057.
Heme => Heme O. Heme + H2O + trans,trans-Farnesyl diphosphate <=> Heme O + Diphosphate (R07411, EC 2.5.1.141). Catalysed by heme o synthase: cox10 (115144281).
Heme O => Heme A. Heme O + H2O + 2 Acceptor <=> Heme A + 2 Reduced acceptor (R07412, EC 1.17.99.9). Catalysed by heme a synthase: cox15 (115113400).
Cob(I)alamin => Cobamide coenzyme. ATP + Cob(I)alamin <=> Triphosphate + Cobamide coenzyme (R01492, EC 2.5.1.17). Catalysed by cob(I)alamin adenosyltransferase: mmab.
Cobinamide => Adenosyl cobinamide. ATP + Cobinamide <=> Triphosphate + Adenosyl cobinamide (R07268, EC 2.5.1.17). Catalysed by cob(I)alamin adenosyltransferase: mmab.

Compounds on the reference map, across all species:
L-Glutamate; Heme; Glycine; L-Threonine; Cobamide coenzyme; 5-Aminolevulinate; Bilirubin; Biliverdin; Cytochrome c; Cob(II)alamin; Siroheme; Cob(I)alamin; Porphobilinogen; Aquacob(III)alamin; Hydroxymethylbilane; Uroporphyrinogen III; Protoporphyrinogen IX; Hemoglobin; Chlorophyllide; Protoporphyrin; Precorrin 2; Uroporphyrin III; 4,5-Dioxopentanoate; Cyanocobalamin; Protochlorophyllide; L-Glutamyl-tRNA(Glu); Transferrin[Fe(II)]2; Dimethylbenzimidazole; Transferrin[Fe(III)]2; (R)-1-Aminopropan-2-ol; Coproporphyrinogen III; Aminoimidazole ribotide; Magnesium protoporphyrin; (S)-4-Amino-5-oxopentanoate; D-1-Aminopropan-2-ol O-phosphate; Magnesium protoporphyrin monomethyl ester; N1-(5-Phospho-alpha-D-ribosyl)-5,6-dimethylbenzimidazole; Chlorophyll a; Chlorophyll b; Uroporphyrinogen I; Uroporphyrin I; Coproporphyrinogen I; Coproporphyrin I; Coproporphyrin III; Precorrin 3A; Cobyrinate; Cobinamide; alpha-Ribazole; Coenzyme F430; Sirohydrochlorin; Apoferritin; Apotransferrin; Oxyhemoglobin; Myoglobin; Cytochrome a; Catalase; Peroxidase; (3Z)-Phycocyanobilin; Bilirubin beta-diglucuronide; L-Urobilinogen; I-Urobilinogen; D-Urobilinogen; L-Urobilin; Urobilin; D-Urobilin; Pheophytin a; Bacteriopheophytin; (3Z)-Phycoerythrobilin; (3Z)-Phytochromobilin; Precorrin 6Y; Precorrin 6X; Hydrogenobyrinate; Precorrin 3B; Precorrin 4; Precorrin 8X; Precorrin 5; Hydrogenobyrinate a,c diamide; Cob(II)yrinate a,c diamide; Cob(I)yrinate a,c diamide; Adenosyl cobyrinate a,c diamide; Adenosyl cobyrinate hexaamide; Adenosyl cobinamide; Adenosyl cobinamide phosphate; Adenosine-GDP-cobinamide; Bacteriochlorophyll a; Bacteriochlorophyll b; Cobalt-sirohydrochlorin; Cobalt-precorrin 4; Cobalt-precorrin 6; Cobalt-dihydro-precorrin 6; Cobalt-precorrin 8; 15,16-Dihydrobiliverdin; 13(1)-Hydroxy-magnesium-protoporphyrin IX 13-monomethyl ester; 13(1)-Oxo-magnesium-protoporphyrin IX 13-monomethyl ester; Divinylprotochlorophyllide; Divinyl chlorophyllide a; Divinylchlorophyll a; Zn-Bacteriochlorophyll a; L-Threonine O-3-phosphate; Fe2+; Fe3+; Heme A; Heme O; Cobalt-precorrin 5A; Cobalt-precorrin 5B; Cobalt-precorrin 7; 7(1)-Hydroxychlorophyllide a; Chlorophyllide b; Cobalt-factor III; Pheophorbide a; Red chlorophyll catabolite; Pyropheophorbide a; Primary fluorescent chlorophyll catabolite; 7(1)-Hydroxychlorophyll a; 3-Vinylbacteriochlorophyllide a; 3-Hydroxyethylbacteriochlorophyllide a; 3-Hydroxyethylchlorophyllide a; Bacteriochlorophyllide a; Bacteriochlorophyllide b; 8-Ethyl-12-methyl-3-vinylbacteriochlorophyllide d; Bacteriochlorophyllide d; Bacteriochlorophyllide c; Bacteriochlorophyll d; Bacteriochlorophyll c; Ferritin; 5-Oxo-delta-bilirubin; Geranylgeranyl bacteriochlorophyllide a; Fe-coproporphyrin III; 8,12-Diethyl-3-vinylbacteriochlorophyllide d; 12-Ethyl-8-propyl-3-vinylbacteriochlorophyllide d; 12-Ethyl-8-isobutyl-3-vinylbacteriochlorophyllide d; 8-Ethyl-12-methylbacteriochlorophyllide d; 8,12-Diethylbacteriochlorophyllide d; 12-Ethyl-8-propylbacteriochlorophyllide d; 12-Ethyl-8-isobutylbacteriochlorophyllide d; Geranylgeranyl bacteriochlorophyllide b; Nickel-sirohydrochlorin; Nickel-sirohydrochlorin a,c-diamide; 15,17(3)-Seco-F430-17(3)-acid; Bacteriochlorophyllide e; Biliverdin-IX-delta; Biliverdin-IX-beta; 5-Hydroxybenzimidazole; 12,18-Didecarboxysiroheme; Dihydro-heme d1; Heme d1; 5-Methoxybenzimidazole; 5-Methoxy-6-methylbenzimidazole

Related pathways:
Purine metabolism; Alanine, aspartate and glutamate metabolism; Glycine, serine and threonine metabolism; Riboflavin metabolism
